L-lysine degradation via saccharopine pathway in Thiohalocapsa marina

Class: Amino-acid degradation. Proteins placed by automatic annotation (unreviewed entries).

Sub-pathway: glutaryl-CoA from L-lysine
Step 6 of 6: dihydrolipoyllysine-residue succinyltransferase (EC 2.3.1.61). Genes: odhB (F2Q65_00055, A0A5M8FVD5)
  N(6)-[(R)-dihydrolipoyl]-L-lysyl-[protein] + succinyl-CoA = N(6)-[(R)-S(8)-succinyldihydrolipoyl]-L-lysyl-[protein] + CoA [RHEA:15213]
